A KEGG organism pathway
Organism: Treponema medium (Prokaryotes > Bacteria > Spirochaetota > Treponema)
Derived from the reference map by orthology, which does not show that the pathway is active here.

## Reactions
- Propanoyl-CoA <=> Propenoyl-CoA. Electron-transferring flavoprotein + Propanoyl-CoA <=> Reduced electron-transferring flavoprotein + Propenoyl-CoA (R04432, EC 1.3.8.1). Catalysed by butyryl-CoA dehydrogenase: DWB79_00445.
- 5,6-Dihydrouracil <=> 3-Ureidopropionate. 5,6-Dihydrouracil + H2O <=> 3-Ureidopropionate (R02269, EC 3.5.2.2). Catalysed by dihydropyrimidinase: hydA (DWB79_10295).
- 3-Aminopropanal => beta-Alanine. 3-Aminopropanal + NAD+ + H2O <=> beta-Alanine + NADH + H+ (R00904, EC 1.2.1.3). Catalysed by aldehyde dehydrogenase (NAD+): DWB79_00440.
- 4-Aminobutyraldehyde => 4-Aminobutanoate. 4-Aminobutyraldehyde + NAD+ + H2O <=> 4-Aminobutanoate + NADH + H+ (R02549, EC 1.2.1.3). Catalysed by aldehyde dehydrogenase (NAD+): DWB79_00440.

The pathway described above: beta-Alanine metabolism - Treponema medium
KEGG pathway tmed00410
Class: Metabolism > Metabolism of other amino acids
